Galactose metabolism - Mangrovimonas cancribranchiae
KEGG pathway mcaa00052
Organism: Mangrovimonas cancribranchiae (Prokaryotes > Bacteria > Bacteroidota > Mangrovimonas)
Derived from the reference map by orthology, which does not show that the pathway is active here.
Only part of this genome's gene assignments is listed here.
Class: Metabolism > Carbohydrate metabolism

[Galactose degradation, Leloir pathway, galactose => alpha-D-glucose-1P (module M00632, complete in this genome)]
Step 1: D-Galactose => alpha-D-Galactose. Reaction R10619.
Step 2: alpha-D-Galactose => alpha-D-Galactose 1-phosphate. ATP + alpha-D-Galactose <=> ADP + alpha-D-Galactose 1-phosphate (R01092, EC 2.7.1.6). Catalysed by galactokinase: galK (R3L15_01145).
Step 3: alpha-D-Galactose 1-phosphate + UDP-glucose <=> UDP-alpha-D-galactose + D-Glucose 1-phosphate. Reaction R00955.
Step 4: UDP-alpha-D-galactose <=> UDP-glucose. UDP-glucose <=> UDP-alpha-D-galactose (R00291, EC 5.1.3.2). Catalysed by UDP-glucose 4-epimerase: galE (R3L15_10965).

[Further reactions]
  D-Tagatose 6-phosphate <=> D-Tagatose 1,6-bisphosphate. D-Tagatose 6-phosphate + ATP <=> D-Tagatose 1,6-bisphosphate + ADP (R03236, EC 2.7.1.11). Catalysed by 6-phosphofructokinase 1: pfkA (R3L15_06550).
  D-Tagatose 6-phosphate <=> D-Tagatose 1,6-bisphosphate. CTP + D-Tagatose 6-phosphate <=> CDP + D-Tagatose 1,6-bisphosphate (R03237, EC 2.7.1.11). Catalysed by 6-phosphofructokinase 1: pfkA.
  D-Tagatose 6-phosphate <=> D-Tagatose 1,6-bisphosphate. UTP + D-Tagatose 6-phosphate <=> UDP + D-Tagatose 1,6-bisphosphate (R03238, EC 2.7.1.11). Catalysed by 6-phosphofructokinase 1: pfkA.
  D-Tagatose 6-phosphate <=> D-Tagatose 1,6-bisphosphate. ITP + D-Tagatose 6-phosphate <=> IDP + D-Tagatose 1,6-bisphosphate (R03239, EC 2.7.1.11). Catalysed by 6-phosphofructokinase 1: pfkA.

[Modules complete in this genome]
  Galactose degradation, Leloir pathway, galactose => alpha-D-glucose-1P (M00632)
  UDP-Gal biosynthesis, Gal => UDP-Gal (M00554)
